Organism: Coffea canephora
Source: MapMan bin assignment (PLAZA 5.0)

Genes assigned to this bin (2):
- Cc02_g20440
- Cc06_g07670

MapMan bin: Protein modification > lipidation > Cys-linked S-acylation > protein S-acyltransferase
Identifier: 18.3.3.1
Parent bin: Protein modification > lipidation > Cys-linked S-acylation
